choline biosynthesis III in Pylaiella littoralis
Subsystem of phaeogem Pylaiella littoralis, a genome-scale metabolic model of Pylaiella littoralis. It holds 3 reactions and 9 genes.

1. CTP:choline-phosphate cytidylyltransferase (2.7.7.15-RXN)
   CTP + phosphocholine + H+ → CDP-choline + diphosphate  (cytosol)
   Genes: (P_littoralis_Contig132_39_1) or (P_littoralis_Contig1_28_4)

2. diacylglycerol cholinephosphotransferase (RXN-5781)
   a 1,2-diacyl-sn-glycerol + CDP-choline ⇌ a phosphatidylcholine + CMP + H+  (cytosol)
   Genes: (P_littoralis_Contig593_1_1) or (P_littoralis_Contig406_5_11) or (P_littoralis_Contig244_68_2) or (P_littoralis_Contig21_222_2) or (P_littoralis_Contig593_1_1 and P_littoralis_Contig406_5_11) or (P_littoralis_Contig347_32_1)

3. N-acylphosphatidylethanolamine-specific phospholipase D (PHOSCHOL-RXN)
   a phosphatidylcholine + H2O → a phosphatidate + choline + H+  (cytosol)
   Genes: (P_littoralis_Contig129_19_2) or (P_littoralis_Contig408_31_2)